Organism: Salipiger bermudensis HTCC2601. Proteins placed by automatic annotation (unreviewed entries).

Sub-pathway: acetyl-CoA from acetate
Step 1 of 2: acetate kinase (EC 2.7.2.1). Genes: ackA (R2601_20291, Q0FGY0)
  acetate + ATP = acetyl phosphate + ADP [RHEA:11352]

Pathway: acetyl-CoA biosynthesis (metabolic intermediate biosynthesis) in Salipiger bermudensis HTCC2601.
